Pathway: Protein export - Acidithiobacillus sibiricus A1
KEGG pathway asib03060
Organism: Acidithiobacillus sibiricus A1 (Prokaryotes > Bacteria > other Pseudomonadota > Acidithiobacillales)
Genes are placed on KEGG's reference pathway by orthology. The organism may not use every step.
Only part of this genome's gene assignments is listed here.
Class: Genetic Information Processing > Folding, sorting and degradation

The protein export is the active transport of proteins from the cytoplasm to the exterior of the cell, or to the periplasmic compartment in Gram-negative bacteria. The sec dependent pathway is the general protein export system that transports newly synthesized proteins into or across the cell membrane. The translocation channel is formed from a conserved trimeric membrane protein complex, called the Sec61/SecY complex. The twin-arginine translocation (Tat) pathway is another protein transport system that transports folded proteins in bacteria, archaea, and chloroplasts. Many Tat systems comprise three functionally different membrane proteins, TatA, TatB, and TatC, but TatA and TatE seem to have overlapping functions, with TatA having by far the more important role.

## Genes
ffs (R4T48_02850): signal recognition particle 4.5S RNA [K01983]
secG (R4T48_07060): preprotein translocase subunit SecG [K03075]
